Cytoskeleton organisation > microfilament network > actin polymerisation > SCAR/WAVE ARP2/3-activating complex > component PIROGI
Carpinus fangiana, MapMan bin assignment (PLAZA 5.0)

Identifier: 20.2.2.2.1
Parent bin: Cytoskeleton organisation > microfilament network > actin polymerisation > SCAR/WAVE ARP2/3-activating complex

Genes assigned to this bin (1):
- Cfa006304
